# Protein biosynthesis > ribosome biogenesis > large ribosomal subunit (LSU) > LSU processome > pre-60S ribosomal subunit nuclear export > export factor (NMD3)

Organism: Secale cereale
Source: MapMan bin assignment (PLAZA 5.0)

Genes assigned to this bin (3):
- GWHGASIY002389
- GWHGASIY004274
- GWHGASIY002387

Identifier: 17.1.2.2.2.5
Parent bin: Protein biosynthesis > ribosome biogenesis > large ribosomal subunit (LSU) > LSU processome > pre-60S ribosomal subunit nuclear export
